Organism: Zea mays
Source: MapMan bin assignment (MapMan store resource 537)

Genes assigned to this bin (1):
- LOC103637393 (lysine-specific histone demethylase 1 homolog 3)

MapMan bin: Chromatin organisation > post-translational histone modification > histone methylation > KDM1-type histone demethylase activities > histone demethylase (KDM1d)
Identifier: 12.3.1.3.2
Parent bin: Chromatin organisation > post-translational histone modification > histone methylation > KDM1-type histone demethylase activities
